One subsystem of EMBL GEMs Alkalibacillus haloalkaliphilus C5, a genome-scale metabolic model of Alkalibacillus haloalkaliphilus C5: 4 reactions.
The model file names no subsystems; reactions are grouped by the subsystem or pathway that their identifiers have in BiGG, VMH, KEGG or MetaCyc, so a group may be only a fragment of its pathway.

reaction | equation | compartment | EC | gene rule | PMID
PLCD | H2O + Phosphatidyl 1D myo inositol -> 1,2-Diacyl-sn-glycerol (dihexadecanoyl, n-C16:0) + H+ + 1D-myo-Inositol 1-phosphate | cytosol | - | - | -
PLIPA1E160 | H2O + Phosphatidylethanolamine (dihexadecanoyl, n-C16:0) -> 2-Acyl-sn-glycero-3-phosphoethanolamine (n-C16:0) + H+ + Hexadecanoate (n-C16:0) | cytosol | 3.1.1.32 | - | -
Fatty acid synthase  n C181 | 4 H+ + Hexadecanoate (n-C16:0) + Malonyl-CoA + 3 NADPH + O2 -> CO2 + CoA + 3 H2O + 3 NADP+ + Octadecenoate (n-C18:1) | cytosol | - | - | -
PLIPA1E180 | H2O + Phosphatidylethanolamine (dioctadecanoyl, n-C18:0) -> 2-Acyl-sn-glycero-3-phosphoethanolamine (n-C18:0) + H+ + Octadecanoate (n-C18:0) | cytosol | 3.1.1.32 | - | -

Subsystem: Fatty Acid Metabolism